# Lipoic acid metabolism - Chryseobacterium balustinum
KEGG pathway cbp00785
Organism: Chryseobacterium balustinum (Prokaryotes > Bacteria > Bacteroidota > Chryseobacterium)
Genes are placed on KEGG's reference pathway by orthology. The organism may not use every step.
Only part of this genome's gene assignments is listed here.
Class: Metabolism > Metabolism of cofactors and vitamins

[Pyruvate oxidation, pyruvate => acetyl-CoA (module M00307, complete in this genome)]
Step 1: Pyruvate + Thiamin diphosphate => 2-(alpha-Hydroxyethyl)thiamine diphosphate. Pyruvate + Thiamin diphosphate <=> 2-(alpha-Hydroxyethyl)thiamine diphosphate + CO2 (R00014, EC 1.2.4.1). Catalysed by pyruvate dehydrogenase E1 component subunit alpha: pdhA (EB354_07100); pyruvate dehydrogenase E1 component subunit beta: EB354_01380.
Step 2: 2-(alpha-Hydroxyethyl)thiamine diphosphate + Enzyme N6-(lipoyl)lysine <=> [Dihydrolipoyllysine-residue acetyltransferase] S-acetyldihydrolipoyllysine + Thiamin diphosphate (R03270, EC 1.2.4.1). Catalysed by pyruvate dehydrogenase E1 component subunit alpha: pdhA; pyruvate dehydrogenase E1 component subunit beta: EB354_01380.
Step 3: [Dihydrolipoyllysine-residue acetyltransferase] S-acetyldihydrolipoyllysine => Acetyl-CoA + Enzyme N6-(dihydrolipoyl)lysine. Acetyl-CoA + Enzyme N6-(dihydrolipoyl)lysine <=> CoA + [Dihydrolipoyllysine-residue acetyltransferase] S-acetyldihydrolipoyllysine (R02569, EC 2.3.1.12). Catalysed by pyruvate dehydrogenase E2 component (dihydrolipoyllysine-residue acetyltransferase): EB354_07105.
- Alternative to steps 1-3: Pyruvate => Acetyl-CoA. Pyruvate + CoA + NAD+ <=> Acetyl-CoA + CO2 + NADH + H+ (R00209, EC 1.2.1.104). Catalysed by pyruvate dehydrogenase E1 component subunit alpha: pdhA; pyruvate dehydrogenase E1 component subunit beta: EB354_01380; dihydrolipoyl dehydrogenase: lpdA (EB354_04605), lpdA (EB354_06190); pyruvate dehydrogenase E2 component (dihydrolipoyllysine-residue acetyltransferase): EB354_07105.
Step 4: Enzyme N6-(dihydrolipoyl)lysine <=> Enzyme N6-(lipoyl)lysine. Enzyme N6-(dihydrolipoyl)lysine + NAD+ <=> Enzyme N6-(lipoyl)lysine + NADH + H+ (R07618, EC 1.8.1.4). Catalysed by dihydrolipoyl dehydrogenase: lpdA.

[Lipoic acid biosynthesis, plants and bacteria, octanoyl-ACP => dihydrolipoyl-E2/H (module M00881, complete in this genome)]
Step 1: Octanoyl-[acp] => [Lipoyl-carrier protein E2]-N6-octanoyl-L-lysine. Octanoyl-[acp] + Lipoyl-carrier protein E2 <=> [Lipoyl-carrier protein E2]-N6-octanoyl-L-lysine + Acyl-carrier protein (R12427, EC 2.3.1.181). Catalysed by lipoyl(octanoyl) transferase: lipB (EB354_05680).
Step 2: [Lipoyl-carrier protein E2]-N6-octanoyl-L-lysine => Enzyme N6-(dihydrolipoyl)lysine. [Lipoyl-carrier protein E2]-N6-octanoyl-L-lysine + [Fe-S] cluster scaffold protein carrying a [4Fe-4S]2+ cluster + 2 S-Adenosyl-L-methionine + 2 Reduced [2Fe-2S] ferredoxin + 8 H+ <=> Enzyme N6-(dihydrolipoyl)lysine + [Fe-S] cluster scaffold protein + 2 Hydrogen sulfide + 4 Fe2+ + 2 L-Methionine + 2 5'-Deoxyadenosine + 2 Oxidized [2Fe-2S] ferredoxin (R12423, EC 2.8.1.8). Catalysed by lipoyl synthase: lipA (EB354_14555).
Step 3: From the substrate of step 1: Octanoyl-[acp] => [Glycine cleavage system H]-N6-octanoyl-L-lysine. Octanoyl-[acp] + Glycine cleavage system H <=> [Glycine cleavage system H]-N6-octanoyl-L-lysine + Acyl-carrier protein (R12428, EC 2.3.1.181). Catalysed by lipoyl(octanoyl) transferase: lipB.
Step 4: [Glycine cleavage system H]-N6-octanoyl-L-lysine => Dihydrolipoylprotein. [Glycine cleavage system H]-N6-octanoyl-L-lysine + [Fe-S] cluster scaffold protein carrying a [4Fe-4S]2+ cluster + 2 S-Adenosyl-L-methionine + 2 Reduced [2Fe-2S] ferredoxin + 8 H+ <=> Dihydrolipoylprotein + [Fe-S] cluster scaffold protein + 2 Hydrogen sulfide + 4 Fe2+ + 2 L-Methionine + 2 5'-Deoxyadenosine + 2 Oxidized [2Fe-2S] ferredoxin (R12424, EC 2.8.1.8). Catalysed by lipoyl synthase: lipA.

[Glycine cleavage system (module M00621, complete in this genome)]
Step 1: Glycine + Lipoylprotein <=> [Protein]-S8-aminomethyldihydrolipoyllysine + CO2 (R03425, EC 1.4.4.2). Catalysed by glycine cleavage system P protein (glycine dehydrogenase): gcvP (EB354_05655).
Step 2: [Protein]-S8-aminomethyldihydrolipoyllysine + Tetrahydrofolate <=> Dihydrolipoylprotein + 5,10-Methylenetetrahydrofolate + Ammonia (R04125, EC 2.1.2.10). Catalysed by glycine cleavage system T protein (aminomethyltransferase): gcvT (EB354_03655), gcvT (EB354_05870), gcvT (EB354_11210).
Step 3: Dihydrolipoylprotein <=> Lipoylprotein. Dihydrolipoylprotein + NAD+ <=> Lipoylprotein + NADH + H+ (R03815, EC 1.8.1.4). Catalysed by dihydrolipoyl dehydrogenase: lpdA.
Step 4: From the substrate of step 2: Glycine + Tetrahydrofolate => Ammonia + 5,10-Methylenetetrahydrofolate. Glycine + Tetrahydrofolate + NAD+ <=> 5,10-Methylenetetrahydrofolate + Ammonia + CO2 + NADH + H+ (R01221, EC 1.4.1.27). Catalysed by glycine cleavage system P protein (glycine dehydrogenase): gcvP; dihydrolipoyl dehydrogenase: lpdA; glycine cleavage system T protein (aminomethyltransferase): gcvT; glycine cleavage system H protein: gcvH (EB354_00515), gcvH (EB354_03650), EB354_03660, EB354_11205, gcvH (EB354_11215).

[Further reactions]
- 2-Oxoglutarate + Thiamin diphosphate => 3-Carboxy-1-hydroxypropyl-ThPP. 2-Oxoglutarate + Thiamin diphosphate <=> 3-Carboxy-1-hydroxypropyl-ThPP + CO2 (R00621, EC 1.2.4.2). Catalysed by 2-oxoglutarate dehydrogenase E1 component: EB354_06525.
- 3-Carboxy-1-hydroxypropyl-ThPP + Enzyme N6-(lipoyl)lysine <=> [Dihydrolipoyllysine-residue succinyltransferase] S-succinyldihydrolipoyllysine + Thiamin diphosphate (R03316, EC 1.2.4.2). Catalysed by 2-oxoglutarate dehydrogenase E1 component: EB354_06525.
- Links Thiamin diphosphate + 3-Methyl-2-oxobutanoic acid and 2-Methyl-1-hydroxypropyl-ThPP. 3-Methyl-2-oxobutanoic acid + Thiamin diphosphate <=> 2-Methyl-1-hydroxypropyl-ThPP + CO2 (R07599, EC 1.2.4.4). Catalysed by 2-oxoisovalerate dehydrogenase E1 component: EB354_12970.
- Links 2-Methyl-1-hydroxypropyl-ThPP + Enzyme N6-(lipoyl)lysine and Thiamin diphosphate + [Dihydrolipoyllysine-residue (2-methylpropanoyl)transferase] S-(2-methylpropanoyl)dihydrolipoyllysine. 2-Methyl-1-hydroxypropyl-ThPP + Enzyme N6-(lipoyl)lysine <=> [Dihydrolipoyllysine-residue (2-methylpropanoyl)transferase] S-(2-methylpropanoyl)dihydrolipoyllysine + Thiamin diphosphate (R07600, EC 1.2.4.4). Catalysed by 2-oxoisovalerate dehydrogenase E1 component: EB354_12970.
- Links Thiamin diphosphate + 4-Methyl-2-oxopentanoate and 3-Methyl-1-hydroxybutyl-ThPP. 4-Methyl-2-oxopentanoate + Thiamin diphosphate <=> 3-Methyl-1-hydroxybutyl-ThPP + CO2 (R07601, EC 1.2.4.4). Catalysed by 2-oxoisovalerate dehydrogenase E1 component: EB354_12970.
- Links 3-Methyl-1-hydroxybutyl-ThPP + Enzyme N6-(lipoyl)lysine and Thiamin diphosphate + [Dihydrolipoyllysine-residue (2-methylpropanoyl)transferase] S-(3-methylbutanoyl)dihydrolipoyllysine. 3-Methyl-1-hydroxybutyl-ThPP + Enzyme N6-(lipoyl)lysine <=> [Dihydrolipoyllysine-residue (2-methylpropanoyl)transferase] S-(3-methylbutanoyl)dihydrolipoyllysine + Thiamin diphosphate (R07602, EC 1.2.4.4). Catalysed by 2-oxoisovalerate dehydrogenase E1 component: EB354_12970.
- Links Thiamin diphosphate + (S)-3-Methyl-2-oxopentanoic acid and 2-Methyl-1-hydroxybutyl-ThPP. (S)-3-Methyl-2-oxopentanoic acid + Thiamin diphosphate <=> 2-Methyl-1-hydroxybutyl-ThPP + CO2 (R07603, EC 1.2.4.4). Catalysed by 2-oxoisovalerate dehydrogenase E1 component: EB354_12970.
- Links 2-Methyl-1-hydroxybutyl-ThPP + Enzyme N6-(lipoyl)lysine and Thiamin diphosphate + [Dihydrolipoyllysine-residue (2-methylpropanoyl)transferase] S-(2-methylbutanoyl)dihydrolipoyllysine. 2-Methyl-1-hydroxybutyl-ThPP + Enzyme N6-(lipoyl)lysine <=> [Dihydrolipoyllysine-residue (2-methylpropanoyl)transferase] S-(2-methylbutanoyl)dihydrolipoyllysine + Thiamin diphosphate (R07604, EC 1.2.4.4). Catalysed by 2-oxoisovalerate dehydrogenase E1 component: EB354_12970.
- [Dihydrolipoyllysine-residue succinyltransferase] S-glutaryldihydrolipoyllysine => Enzyme N6-(dihydrolipoyl)lysine + Glutaryl-CoA. Glutaryl-CoA + Enzyme N6-(dihydrolipoyl)lysine <=> CoA + [Dihydrolipoyllysine-residue succinyltransferase] S-glutaryldihydrolipoyllysine (R02571, EC 2.3.1.61). Catalysed by 2-oxoglutarate dehydrogenase E2 component (dihydrolipoamide succinyltransferase): odhB (EB354_06530), EB354_06610.
- [Dihydrolipoyllysine-residue succinyltransferase] S-succinyldihydrolipoyllysine => Succinyl-CoA + Enzyme N6-(dihydrolipoyl)lysine. Succinyl-CoA + Enzyme N6-(dihydrolipoyl)lysine <=> CoA + [Dihydrolipoyllysine-residue succinyltransferase] S-succinyldihydrolipoyllysine (R02570, EC 2.3.1.61). Catalysed by 2-oxoglutarate dehydrogenase E2 component (dihydrolipoamide succinyltransferase): odhB, EB354_06610.

[Modules complete in this genome]
- Glycine cleavage system (M00621)
- Pyruvate oxidation, pyruvate => acetyl-CoA (M00307)
- Lipoic acid biosynthesis, plants and bacteria, octanoyl-ACP => dihydrolipoyl-E2/H (M00881)
